A KEGG organism pathway
Organism: Legionella lytica (Prokaryotes > Bacteria > other Gammaproteobacteria > Legionella)
Genes are placed on KEGG's reference pathway by orthology. The organism may not use every step.

Genes:
  nth (J2N86_00805): endonuclease III [K10773; EC 3.2.2.-, 4.2.99.18]
  J2N86_08305: uracil-DNA glycosylase [K03648; EC 3.2.2.27]
  mutY (J2N86_05460): A/G-specific adenine glycosylase [K03575; EC 3.2.2.31]
  J2N86_11425: DNA-3-methyladenine glycosylase [K03652; EC 3.2.2.21]
  mutM (J2N86_03375): bifunctional DNA-formamidopyrimidine glycosylase/DNA-(apurinic or apyrimidinic site) lyase [K10563; EC 3.2.2.23, 4.2.99.18]
  J2N86_08255: DNA-3-methyladenine glycosylase 2 family protein [K01247; EC 3.2.2.21]
  J2N86_03820: DNA-3-methyladenine glycosylase I [K01246; EC 3.2.2.20]
  J2N86_11680: uracil-DNA glycosylase [K21929; EC 3.2.2.27]
  J2N86_16080: UdgX family uracil-DNA binding protein [K21929; EC 3.2.2.27]
  xth (J2N86_12095): exodeoxyribonuclease III [K01142; EC 3.1.11.2]
  xth (J2N86_12100): exodeoxyribonuclease III [K01142; EC 3.1.11.2]
  polA (J2N86_13015): DNA polymerase I [K02335; EC 2.7.7.7]
  recJ (J2N86_08120): single-stranded-DNA-specific exonuclease RecJ [K07462; EC 3.1.-.-]
  ligA (J2N86_10700): NAD-dependent DNA ligase LigA [K01972; EC 6.5.1.2]

The pathway described above: Base excision repair - Legionella lytica
KEGG pathway lly03410
Class: Genetic Information Processing > Replication and repair
